A KEGG organism pathway
Organism: Sphingomonas piscis (Prokaryotes > Bacteria > Alphaproteobacteria > Sphingomonas)
Derived from the reference map by orthology, which does not show that the pathway is active here.

Reaction sequence 1 (genes listed for only part of it)
Step 1: Pyruvate => (R)-2-Methylmalate. Reaction R07399. No gene is listed for this step.
Step 2: (R)-2-Methylmalate <=> 2-Methylmaleate. (R)-2-Methylmalate <=> 2-Methylmaleate + H2O (R03896, EC 4.2.1.35). Catalysed by 3-isopropylmalate/(R)-2-methylmalate dehydratase large subunit: leuC (G7077_04820); 3-isopropylmalate/(R)-2-methylmalate dehydratase small subunit: leuD (G7077_04825).
Step 3: 2-Methylmaleate <=> D-erythro-3-Methylmalate. 2-Methylmaleate + H2O <=> D-erythro-3-Methylmalate (R03898, EC 4.2.1.35). Catalysed by 3-isopropylmalate/(R)-2-methylmalate dehydratase large subunit: leuC; 3-isopropylmalate/(R)-2-methylmalate dehydratase small subunit: leuD.
Step 4: D-erythro-3-Methylmalate <=> 2-Oxobutanoate. 2-Oxobutanoate + CO2 + NADH + H+ <=> D-erythro-3-Methylmalate + NAD+ (R00994, EC 1.1.1.85). Catalysed by 3-isopropylmalate dehydrogenase: leuB (G7077_04815).

Further reactions
  Pyruvate => Parapyruvate. Parapyruvate <=> 2 Pyruvate (R00008, EC 4.1.3.17). Catalysed by 4-hydroxy-4-methyl-2-oxoglutarate aldolase: ligK (G7077_01535).
  Pyruvate => (S)-2-Acetolactate. (S)-2-Acetolactate + CO2 <=> 2 Pyruvate (R00226, EC 2.2.1.6). Catalysed by acetolactate synthase I/II/III large subunit: G7077_04800; acetolactate synthase II small subunit: G7077_04805.
  Itaconate <=> Itaconyl-CoA. ATP + Itaconate + CoA <=> ADP + Orthophosphate + Itaconyl-CoA (R02404, EC 6.2.1.5). Catalysed by succinyl-CoA synthetase alpha subunit: sucD (G7077_10435); succinyl-CoA synthetase beta subunit: sucC (G7077_06295).

The pathway described above: C5-Branched dibasic acid metabolism - Sphingomonas piscis
KEGG pathway spii00660
Class: Metabolism > Carbohydrate metabolism
